Hyaluronan biosynthesis in Sagittarius serpentarius

Class: Glycan biosynthesis. Proteins placed by automatic annotation (unreviewed entries).

Member: hyaluronan synthase (EC 2.4.1.212). Genes: Has2 (SAGSER_R04853, A0A7L2HTX7)
  [hyaluronan](n) + UDP-N-acetyl-alpha-D-glucosamine = N-acetyl-beta-D-glucosaminyl-(1->4)-[hyaluronan](n) + UDP + H(+) [RHEA:20465]
  N-acetyl-beta-D-glucosaminyl-(1->4)-[hyaluronan](n) + UDP-alpha-D-glucuronate = [hyaluronan](n+1) + UDP + H(+) [RHEA:12528]
